Organism: Alkalispirochaeta americana. Proteins placed by automatic annotation (unreviewed entries).

Other members. Genes: SAMN05920897_10939 (A0A1N6SXY1)

Pathway: purine nucleoside salvage (purine metabolism) in Alkalispirochaeta americana.
